A KEGG organism pathway
Organism: Paludibaculum fermentans (Prokaryotes > Bacteria > Acidobacteriota > Paludibaculum)
Genes are placed on KEGG's reference pathway by orthology. The organism may not use every step.

Reactions:
Cephalosporin C => Deacetylcephalosporin C. Cephalosporin C + H2O <=> Deacetylcephalosporin C + Acetate (R03062, EC 3.1.1.41). Catalysed by cephalosporin-C deacetylase: IRI77_15615.
Penicillin => 6-Aminopenicillanate. Penicillin + H2O <=> Carboxylate + 6-Aminopenicillanate (R02170, EC 3.5.1.11). Catalysed by penicillin G amidase: IRI77_22005.
Penicillin => Penicilloic acid. Penicillin + H2O <=> Penicilloic acid (R06363, EC 3.5.2.6). Catalysed by beta-lactamase class A: IRI77_24245, bla (IRI77_25390), IRI77_30815, IRI77_32840.

Name of this pathway: Penicillin and cephalosporin biosynthesis - Paludibaculum fermentans
KEGG pathway pfer00311
Class: Metabolism > Biosynthesis of other secondary metabolites

Penicillins (Penams) and cephalosporins (cephems) are beta-lactam antibiotics containing 6-aminopenicillanate (6-APA) and 7-aminocephalosporanate (7-ACA) nuclei, respectively. 6-APA and 7-ACA are key intermediates for a variety of semisynthetic penicillin and cephalosporin derivatives. Penicillins are produced only by fungi, while cephalosporins (including cephamycins) are produced by fungi and bacteria. Both antibiotics are synthesized from L-2-aminoadipate, L-cysteine and L-valine through a common pathway. It starts with the condensation of these three amino acids by the non-ribosomal peptide synthetase to form the tripeptide delta-(L-2-aminoadipyl)-L-cysteinyl-D-valine (ACV). The linear ACV tripeptide is then converted to bicyclic isopenicillin N by isopenicillin N synthase, in which the beta-lactam ring is formed. Isopenicillin N is the branch point of penicillin and cephalosporin pathways.
